Organism: Danio rerio

Inferred computationally, by protein orthology, from the curated human pathway; names of forms and residue numbers follow that pathway's proteins.

Steps in order, forming a cycle whose starting point here is arbitrary:

1. SLC25A12,13 exchange L-Glu and L-Asp
Inputs: L-Glu [cytosol] + L-Asp [mitochondrial matrix] + H+ [cytosol]
Outputs: L-Glu [mitochondrial matrix] + H+ [mitochondrial matrix] + L-Asp [cytosol]
Catalysed by: SLC25A12:Ca2+ [mitochondrial inner membrane], acidic amino acid transmembrane transporter activity
Where:
  L-Glu = L-glutamate(1-)
  L-Asp = L-aspartate(1-)
  SLC25A12:Ca2+ = complex of Ca2+, slc25a12
References, PMID: 19641205, 36967723, 12602510, 10369257, 10642534, 11566871, 35008954, 32740958
Follows, from another pathway: NAALADases hydrolyse NAAG
Next: step 5, step 2

2. PXLP-K259-GOT1 transaminates 2-OG and L-Asp
Inputs: 2OG + L-Asp
Outputs: L-Glu + OA
Location: cytosol
Catalysed by: PXLP-K259-GOT1 dimer, L-aspartate:2-oxoglutarate transaminase activity (EC 2.6.1.1)
Where:
  2OG = 2-oxoglutarate(2-)
  OA = oxaloacetate(2-)
  PXLP-K259-GOT1 dimer = complex of 2 PXLP-K259-GOT1
  PXLP-K259-GOT1: with N6-pyridoxal phosphate-L-lysine at 259
References, PMID: 2241899, 30365304
Follows, from another pathway: ASPA deacetylates NAASP to acetate and L-aspartate; Exchange of cytosolic 2-oxoadipate for mitochondrial 2-oxoglutarate
Next: step 4, step 3, step 1
Leads on, in another pathway, to: PCK1 phosphorylates OA to yield PEP; ME1 tetramer decarboxylates OA to PYR

3. MDH1 reduces OA
Inputs: NADH + H+ + OA
Outputs: MAL + NAD
Location: cytosol
Catalysed by: MDH1 dimer, L-malate dehydrogenase (NAD+) activity (active unit: MDH1 (mdh1ab)) (EC 1.1.1.37)
Where:
  MAL = (S)-malate(2-)
  MDH1 dimer = complex of 2 MDH1 (mdh1ab)
References, PMID: 35036692, 2775751, 3052244, 32916028, 22971926, 31538237, 15565635
Follows, from another pathway: GADPH tetramer dehydrogenates GA3P; EHHADH dehydrogenates 3-hydroxyhexacosanoyl-CoA; PHGDH tetramer dehydrogenates 3PG
Next: step 6

4. SLC25A18,22 import L-Glu, H+
Inputs: L-Glu [cytosol] + H+ [cytosol]
Outputs: L-Glu [mitochondrial matrix] + H+ [mitochondrial matrix]
Catalysed by: SLC25A18,A22 [mitochondrial inner membrane], amino acid:proton symporter activity
Where:
  SLC25A18,A22 = any of slc25a18 homologue E7F2B8, slc25a22a
References, PMID: 11897791, 15592994, 34679360
Next: step 5

5. GOT2 transaminates OA and L-Glu
Inputs: L-Glu + OA
Outputs: 2OG + L-Asp
Location: mitochondrial matrix
Catalysed by: GOT2 dimer, L-aspartate:2-oxoglutarate transaminase activity (EC 2.6.1.1)
Where:
  GOT2 dimer = complex of 2 got2b {N6-pyridoxal phosphate-L-lysine at 279}
References, PMID: 4052435, 26902786, 31422819
Follows, from another pathway: PC carboxylates PYR to OA; glutamine + H2O => glutamate + NH4+ (GLS)
Next: step 6, step 1
Leads on, in another pathway, to: Exchange of cytosolic 2-oxoadipate for mitochondrial 2-oxoglutarate

6. SLC25A11 exchanges 2-OG and MAL
Inputs: 2OG [mitochondrial matrix] + MAL [cytosol]
Outputs: MAL [mitochondrial matrix] + 2OG [cytosol]
Catalysed by: SLC25A11 homodimer [mitochondrial inner membrane], oxoglutarate:malate antiporter activity
Where:
  SLC25A11 homodimer = complex of 2 slc25a11
References, PMID: 4687397, 29431636, 25637873, 16920706, 8597574
Next: step 2, step 7

7. MDH2 dimer dehydrogenates MAL
Inputs: MAL + NAD
Outputs: H+ + NADH + OA
Location: mitochondrial matrix
Catalysed by: MDH2 dimer, L-malate dehydrogenase (NAD+) activity (active unit: mdh2 {palmitoylated-L-cysteine at 138}) (EC 1.1.1.37)
Where:
  MDH2 dimer = complex of 2 mdh2 {palmitoylated-L-cysteine at 138}
References, PMID: 9792106, 36139014, 36420423, 35366151, 16740313
Follows, from another pathway: fumarate + H2O => (S)-malate
Next: step 5
Leads on, in another pathway, to: FAHD1 dimer hydrolyses OA to PYR; CS acetylates OA to citrate; NADH enters the respiratory chain at Complex I; OGDH dimer decarboxylates 2-OG

Members (8): E7F2B8, got1, got2b, mdh1ab, mdh2, slc25a11, slc25a12, slc25a22a

Pathway: Malate-aspartate shuttle
Reactome R-DRE-9856872; GO: malate-aspartate shuttle (GO:0043490)

Part of: Respiratory electron transport

References, PMID: 32916028, 33990986